Organism: Mus musculus
Source: Rat Genome Database disease ontology annotations
Evidence codes: ISO sequence orthology

Genes annotated directly (1):
- Dpf2 (double PHD fingers 2): ISO from OMIM; ISO from ClinVar PMID:25741868

Disease: Coffin-Siris syndrome 7
A Coffin-Siris syndrome characterized by global developmental delay with mild to moderate intellectual disability, speech impairment, behavioral abnormalities, poor overall growth, coarse facial features, and hypoplastic fifth toenails that has material basis in heterozygous mutation in the DPF2 gene on chromosome 11q13.1.
Identifier: DOID:0112369
Synonyms: CSS7
Parent terms: is a Coffin-Siris syndrome
